A KEGG organism pathway
Organism: Drosophila serrata (Eukaryotes > Animals > Insects > Diptera)
The steps and any description are KEGG's general ones. This genome's genes are matched to them by orthology.

[Genes]
Ect3 (110176574): beta-galactosidase [K12309; EC 3.2.1.23]
Gal (110185741): beta-galactosidase [K12309; EC 3.2.1.23]
Hexo1 (110183582): chitooligosaccharidolytic beta-N-acetylglucosaminidase [K12373; EC 3.2.1.52]
Hexo2 (110184343): chitooligosaccharidolytic beta-N-acetylglucosaminidase [K12373; EC 3.2.1.52]
110190973: hexosaminidase D [K14459; EC 3.2.1.52]
fdl (110180005): probable beta-hexosaminidase fdl [K20730; EC 3.2.1.52]
alpha-Man-IIb (110191948): alpha-mannosidase 2x [K01191; EC 3.2.1.24]
LManII (110183364): lysosomal alpha-mannosidase isoform X1 [K12311; EC 3.2.1.24]
LManI (110183381): lysosomal alpha-mannosidase [K12311; EC 3.2.1.24]
LManV (110183898): LOW QUALITY PROTEIN: lysosomal alpha-mannosidase [K12311; EC 3.2.1.24]
LManIII (110183901): LOW QUALITY PROTEIN: lysosomal alpha-mannosidase-like [K12311; EC 3.2.1.24]
LManIV (110183902): LOW QUALITY PROTEIN: lysosomal alpha-mannosidase [K12311; EC 3.2.1.24]
110187735: beta-mannosidase-like isoform X1 [K01192; EC 3.2.1.25]
beta-Man (110187805): beta-mannosidase-like [K01192; EC 3.2.1.25]
ENGase (110184413): uncharacterized protein LOC110184413 isoform X1 [K01227; EC 3.2.1.96]
Fuca (110181264): putative alpha-L-fucosidase [K01206; EC 3.2.1.51]
110177820: L-asparaginase-like protein GE13669 [K01444; EC 3.5.1.26]
110188424: putative N(4)-(beta-N-acetylglucosaminyl)-L-asparaginase GG24090 [K01444; EC 3.5.1.26]
110191811: putative N(4)-(beta-N-acetylglucosaminyl)-L-asparaginase GG24090 [K01444; EC 3.5.1.26]
Gba1b (110184180): glucosylceramidase [K01201; EC 3.2.1.45]
Gba1a (110184764): glucosylceramidase [K01201; EC 3.2.1.45]
110185604: non-lysosomal glucosylceramidase isoform X1 [K17108; EC 3.2.1.45]

Name of this pathway: Other glycan degradation - Drosophila serrata
KEGG pathway dsr00511
Class: Metabolism > Glycan biosynthesis and metabolism
